Organism: Rattus norvegicus (translated from human by orthology)
Evidence: text mining, prediction, high-throughput screens or automatic expansion of pathway diagrams; not curated as such by hand

Text-mined or predicted regulation:
Egf acts on [this gene product] [REACH, Sparser; PMID 11401472, 12646240, 19118012, 31766464]
Il33 (Interleukin-33) acts on [this gene product] [REACH, Sparser; PMID 25367039, 33946554]
Phlpp1 acts on [this gene product] [REACH; PMID 25281487, 30826633]
A0A0G2JZE1 acts on [this gene product] [REACH; PMID 19010914]
A0A8I6AJ02 acts on [this gene product] [REACH; PMID 12499845]
A0A8I6G4B8 acts on [this gene product] [Sparser; PMID 12729803]
A6HND0 acts on [this gene product] [REACH; PMID 29902535]
A6IB96 acts on [this gene product] [REACH; PMID 35117830]
A6IGA8 acts on [this gene product] [Sparser; PMID 20082306]
A6J4J4 acts on [this gene product] [NetworKIN; PMID 17570479]
A6KGH0 acts on [this gene product] [REACH; PMID 20615395]
Angpt1 acts on [this gene product] [REACH; PMID 24308939]
Cdk2 acts on [this gene product] [NetworKIN; PMID 17570479]
Cdk5 (Cyclin-dependent kinase 5) acts on [this gene product] [RLIMS-P; PMID 11823425]
Cpa1 (Carboxypeptidase A1) acts on [this gene product] [REACH; PMID 31676236]
Cxcl12 acts on [this gene product] [Sparser; PMID 25121739]
Fn1 acts on [this gene product] [REACH; PMID 24342046]
Gem acts on [this gene product] [REACH, Sparser; PMID 25240403]
Ins1 (Insulin-1) acts on [this gene product] [Sparser; PMID 12729803]
Lck acts on [this gene product] [REACH; PMID 28539628]
Lias (Lipoyl synthase, mitochondrial) acts on [this gene product] [REACH; PMID 22203739]
Mpz (Myelin protein P0) acts on [this gene product] [REACH; PMID 18805449]
Ndrg2 acts on [this gene product] [REACH; PMID 18844221]
Niban2 (Protein Niban 2) acts on [this gene product] [REACH; PMID 30826633]
Pag1 (Phosphoprotein associated with glycosphingolipid-enriched microdomains 1) acts on [this gene product] [Sparser; PMID 19818398]
Pkd1 acts on [this gene product] [Sparser; PMID 20082306]
Ptk7 acts on [this gene product] [REACH; PMID 24618420]
Slc2a1 (Solute carrier family 2, facilitated glucose transporter member 1) acts on [this gene product] [Sparser; PMID 28542209]
Slc39a7 acts on [this gene product] [REACH; PMID 28205653]
Src (Proto-oncogene tyrosine-protein kinase Src) acts on [this gene product] [REACH; PMID 16740711]
Tkt acts on [this gene product] [REACH; PMID 24113186]
Signalling regulators without a cited paper, each acts on [this gene product]: Ifit2, Poldip3 [REACH]
Ppara (Peroxisome proliferator-activated receptor alpha) represses transcription of [this gene product] [GEREDB; PMID 10542237, 15838301, 17360982, 18754816]
Hnf4a induces transcription of [this gene product] [ExTRI, PAZAR, DoRothEA confidence D; PMID 11070040, 15542842, 18434015]
A6HC66 induces transcription of [this gene product] [ExTRI, HTRIdb, PAZAR, DoRothEA confidence D; PMID 15794924, 19828020]
Egr2 (E3 SUMO-protein ligase EGR2) induces transcription of [this gene product] [ExTRI; PMID 1427072, 2115122]
Erf induces transcription of [this gene product] [ExTRI; PMID 12533699, 15722512]
Ncoa3 induces transcription of [this gene product] [GEREDB; PMID 16860316, 16877447]
Rela induces transcription of [this gene product] [GEREDB; PMID 10646503, 17310108]
Tbp induces transcription of [this gene product] [ExTRI, GEREDB; PMID 17074809, 21106530]
A0A8I5ZMQ8 induces transcription of [this gene product] [ExTRI, PAZAR, DoRothEA confidence D; PMID 22740398]
A6HB98 induces transcription of [this gene product] [ExTRI; PMID 24190040]
A6HE26 induces transcription of [this gene product] [ExTRI; PMID 22961688]
A6IFX9 induces transcription of [this gene product] [ExTRI; PMID 11566878]
A6KCI3 induces transcription of [this gene product] [ExTRI, RegNetwork, TRED, DoRothEA confidence D; PMID 12414794]
Bmal1 induces transcription of [this gene product] [ExTRI; PMID 20930143]
Clock induces transcription of [this gene product] [ExTRI; PMID 20930143]
Crem represses transcription of [this gene product] [GEREDB; PMID 9517483]
Cux1 induces transcription of [this gene product] [ExTRI; PMID 18614194]
Egr3 (Early growth response protein 3) induces transcription of [this gene product] [ExTRI; PMID 1906159]
Eno1-ps1 induces transcription of [this gene product] [ExTRI; PMID 15794924]
Eno1-ps20 induces transcription of [this gene product] [ExTRI; PMID 15794924]
Ets1 induces transcription of [this gene product] [GEREDB, PAZAR, ReMap, DoRothEA confidence B; PMID 9178763]
F7EYG9 induces transcription of [this gene product] [ExTRI; PMID 15194680]
Hes1 (Transcription factor HES-1) induces transcription of [this gene product] [ExTRI; PMID 16187211]
Hmga2 induces transcription of [this gene product] [ExTRI; PMID 8404652]
Id3 (DNA-binding protein inhibitor ID-3) induces transcription of [this gene product] [ExTRI; PMID 23523789]
Irf1 induces transcription of [this gene product] [ExTRI; PMID 8015552]
Kat7 (Histone acetyltransferase KAT7) induces transcription of [this gene product] [ExTRI; PMID 20950777]
Klf6 (Krueppel-like factor 6) induces transcription of [this gene product] [ExTRI; PMID 22961688]
Kmt2a induces transcription of [this gene product] [ExTRI; PMID 17578910]
Myod1 induces transcription of [this gene product] [ExTRI; PMID 1313772]
Myog induces transcription of [this gene product] [ExTRI; PMID 1313772]
Nr0b2 (Nuclear receptor subfamily 0 group B member 2) induces transcription of [this gene product] [GEREDB; PMID 19509248]
Nr4a1 (Nuclear receptor subfamily 4 group A member 1) induces transcription of [this gene product] [ExTRI; PMID 22345564]
Stat5b induces transcription of [this gene product] [ExTRI; PMID 11721695]
Tfap2a regulates transcription of [this gene product] [FANTOM4, DoRothEA confidence D; PMID 3142689]
Transcription factors without a cited paper, each regulates transcription of [this gene product]: A0A0A0MY02, A6HTZ6, A6JDG0, Arid3a, Cebpd, Etv1, Pax6 [ReMap, DoRothEA confidence D]; A0A8I6A7Z0, A6KCU0, Erg, Ets2, Pgr, Rara [RegNetwork, TRED, DoRothEA confidence D]; Foxa1, Gata2, Mitf, Tfap2c [PAZAR, DoRothEA confidence D]
Phosphorylation at Tyr26 by Csk [REACH, Sparser; PMID 16740711, 23593342]; Src [REACH; PMID 16740711]
Phosphorylation at Ser63 by Egf [REACH, Sparser; PMID 11401472, 12646240, 19118012, 31766464]; [this gene product] [REACH, RLIMS-P, Sparser; PMID 10547357, 20688351, 26569339, 31533969]; A6JJR8 [KEA, NCI-PID, Sparser; PMID 17570479, 25483191]; Phlpp1 [REACH; PMID 25281487, 30826633]; Il33 [REACH, Sparser; PMID 25367039, 33946554]; Fn1 [REACH; PMID 24342046]; Niban2 [REACH; PMID 30826633]; Angpt1 [REACH; PMID 24308939]; Tkt [REACH; PMID 24113186]; Slc39a7 [REACH; PMID 28205653]; A0A0G2JZE1 [REACH; PMID 19010914]; Ndrg2 [REACH; PMID 18844221]; Ptk7 [REACH; PMID 24618420]; A6KGH0 [REACH; PMID 20615395]; A6HND0 [REACH; PMID 29902535]; Iapp [REACH; PMID 12441106]; Cpa1 [REACH; PMID 31676236]; A6IB96 [REACH; PMID 35117830]; Lias [REACH; PMID 22203739]; Cxcl12 [Sparser; PMID 25121739]; A6IGA8 [Sparser; PMID 20082306]; Pkd1 [Sparser; PMID 20082306]; Poldip3 [REACH]; Ifit2 [REACH]
Phosphorylation at Ser73 by [this gene product] [REACH, Sparser; PMID 20688351, 31533969]; A0A8I6AJ02 [REACH; PMID 12499845]; Egf [REACH, Sparser; PMID 19118012]; Phlpp1 [REACH; PMID 25281487]; Fn1 [REACH; PMID 24342046]; Niban2 [REACH; PMID 30826633]; Lck [REACH; PMID 28539628]; Gem [REACH, Sparser; PMID 25240403]; Mpz [REACH; PMID 18805449]; Nr3c1 [REACH; PMID 11514056]; Angpt1 [REACH; PMID 24308939]; Ins1 [Sparser; PMID 12729803]; A0A8I6G4B8 [Sparser; PMID 12729803]; Slc2a1 [Sparser; PMID 28542209]; A6JJR8 [NCI-PID]
Phosphorylation at Thr91 by D4A5V8 [NCI-PID, PhosphoNetworks; PMID 14523011, 16076903]; A6JJR8 [KEA; PMID 17570479]; Tkt [REACH; PMID 24113186]
Phosphorylation at Thr93 by D4A5V8 [NCI-PID; PMID 14523011, 16076903]; Tkt [REACH; PMID 24113186]; Cdk2 [KEA; PMID 17570479]; Vrk1 [PhosphoNetworks]
Phosphorylation at Thr95 by Mapk8 [REACH; PMID 24113186]
Phosphorylation at Thr131 by Cdk5 [RLIMS-P; PMID 11823425]
Phosphorylation at Tyr170 by Csk [REACH, RLIMS-P, Sparser; PMID 16740711, 19818398, 23593342]; Src [REACH; PMID 16740711]; Pag1 [Sparser; PMID 19818398]
Phosphorylation at Ser246 by D4A5V8 [KEA, PhosphoNetworks; PMID 17570479]; Mapk8 [PhosphoNetworks]; Vrk1 [PhosphoNetworks]

Target: Jun
Identifier: P17325
Protein name: Transcription factor Jun